Alginate biosynthesis in Flavimaricola marinus

Class: Glycan biosynthesis. Proteins placed by automatic annotation (unreviewed entries).

Other members. Genes: algX_1 (LOM8899_01790, A0A238LDI9), algX_2 (LOM8899_01791, A0A238LDM2)
